Carnitine biosynthesis in Aspergillus brasiliensis CBS 101740

Class: Amine and polyamine biosynthesis. Proteins placed by automatic annotation (unreviewed entries).

Member: trimethyllysine dioxygenase (EC 1.14.11.8). Genes: ASPBRDRAFT_155750 (A0A1L9UG67)
  N(6),N(6),N(6)-trimethyl-L-lysine + 2-oxoglutarate + O2 = (3S)-3-hydroxy-N(6),N(6),N(6)-trimethyl-L-lysine + succinate + CO2 [RHEA:14181]
